Folate biosynthesis in Archaeoglobus profundus DSM 5631
Subsystem of KBase model GCF_000025285.1, a genome-scale metabolic model of Archaeoglobus profundus DSM 5631. It holds 10 reactions and 2 genes.
The model file names no subsystems; reactions are grouped by the subsystem or pathway that their identifiers have in BiGG, VMH, KEGG or MetaCyc, so a group may be only a fragment of its pathway.

- L-Glutamine + Chorismate <-> L-Glutamate + ADC in the cytosol. chorismate:L-glutamine aminotransferase (EC 2.6.1.85), encoded by ARCPR_RS01050.
- ATP + L-Glutamate + Dihydropteroate -> ADP + Phosphate + H+ + Dihydrofolate in the cytosol. 7,8-dihydropteroate:L-glutamate ligase (ADP-forming) (EC 6.3.2.12, 6.3.2.17), no gene assigned.
- ADC -> Pyruvate + H+ + ABEE in the cytosol. 4-amino-4-deoxychorismate pyruvate-lyase (EC 4.1.3.38), no gene assigned.
- ABEE + 6-hydroxymethyl dihydropterin -> H2O + Dihydropteroate in the cytosol. 2-amino-4-hydroxy-6-hydroxymethyl-7,8-dihydropteridine:4-aminobenzoate 2-amino-4-hydroxydihydropteridine-6-methenyltransferase (EC 2.5.1.15), no gene assigned.
- H2O + GTP -> Formamidopyrimidine nucleoside triphosphate in the cytosol. GTP 8,9-hydrolase (EC 3.5.4.16), encoded by mptA [ARCPR_RS07150].
- H2O + Formamidopyrimidine nucleoside triphosphate <-> Formate + H+ + 2,5-Diaminopyrimidine nucleoside triphosphate in the cytosol. formamidopyrimidine nucleoside triphosphate amidohydrolase (EC 3.5.4.16), encoded by mptA [ARCPR_RS07150].
- 2,5-Diaminopyrimidine nucleoside triphosphate <-> 2,5-Diamino-6-(5'-triphosphoryl-3',4'-trihydroxy-2'-oxopentyl)- amino-4-oxopyrimidine in the cytosol. 2,5-Diaminopyrimidine nucleoside triphosphate mutase (EC 3.5.4.16), encoded by mptA [ARCPR_RS07150].
- 2,5-Diamino-6-(5'-triphosphoryl-3',4'-trihydroxy-2'-oxopentyl)- amino-4-oxopyrimidine -> H2O + 7,8-Dihydroneopterin 3'-triphosphate in the cytosol. 2-Amino-4-hydroxy-6-(erythro-1,2,3-trihydroxypropyl) dihydropteridine triphosphate hydrolase (EC 3.5.4.16), encoded by mptA [ARCPR_RS07150].
- 3 H2O + 7,8-Dihydroneopterin 3'-triphosphate -> 3 Phosphate + 3 H+ + Dihydroneopterin in the cytosol. 2-Amino-4-hydroxy-6-(erythro-1,2,3-trihydroxypropyl) dihydropteridine triphosphate phosphohydrolase (alkaline optimum) (EC 3.1.3.1), no gene assigned.
- Dihydroneopterin -> Glycolaldehyde + 6-hydroxymethyl dihydropterin in the cytosol. 2-amino-4-hydroxy-6-(D-erythro-1,2,3-trihydroxypropyl)-7,8-dihydropteridine glycolaldehyde-lyase (EC 4.1.2.25), no gene assigned.